One subsystem of phaeogem Hapterophycus canaliculatus MALE, a genome-scale metabolic model of Hapterophycus canaliculatus: 5 reactions and 20 genes.

1. IMP 1,2-hydrolase (decyclizing)
   IMP + H2O <=> 5-formamido-1-(5-phospho-D-ribosyl)-imidazole-4-carboxamide  (cytosol)
   Genes: (H_canaliculatus_M_contigs22723_1_1 and H_canaliculatus_M_contigs20309_1_1 and H_canaliculatus_M_contigs77400_1_1 and H_canaliculatus_M_contigs42816_1_1 and H_canaliculatus_M_contigs49134_1_1) or (H_canaliculatus_M_contigs42816_1_1) or (H_canaliculatus_M_contigs20309_1_1 and H_canaliculatus_M_contigs22723_1_1 and H_canaliculatus_M_contigs77400_1_1) or (H_canaliculatus_M_contigs20309_1_1 and H_canaliculatus_M_contigs22723_1_1 and H_canaliculatus_M_contigs77400_1_1 and H_canaliculatus_M_contigs49134_1_1) or (H_canaliculatus_M_contigs20309_1_1 and H_canaliculatus_M_contigs77400_1_1)

2. 10-Formyltetrahydrofolate:5'-phosphoribosyl-5-amino-4-
   an N10-formyltetrahydrofolate + 5-amino-1-(5-phospho-D-ribosyl)imidazole-4-carboxamide <=> a tetrahydrofolate + 5-formamido-1-(5-phospho-D-ribosyl)-imidazole-4-carboxamide  (cytosol)
   Genes: (H_canaliculatus_M_contigs22723_1_1 and H_canaliculatus_M_contigs20309_1_1 and H_canaliculatus_M_contigs77400_1_1 and H_canaliculatus_M_contigs42816_1_1 and H_canaliculatus_M_contigs49134_1_1) or (H_canaliculatus_M_contigs42816_1_1) or (H_canaliculatus_M_contigs20309_1_1 and H_canaliculatus_M_contigs22723_1_1 and H_canaliculatus_M_contigs77400_1_1) or (H_canaliculatus_M_contigs20309_1_1 and H_canaliculatus_M_contigs22723_1_1 and H_canaliculatus_M_contigs77400_1_1 and H_canaliculatus_M_contigs49134_1_1) or (H_canaliculatus_M_contigs20309_1_1 and H_canaliculatus_M_contigs77400_1_1)

3. 5-amino-1-(5-phospho-D-ribosyl)imidazole:carbon-dioxide ligase
   5-amino-1-(5-phospho-β-D-ribosyl)imidazole + ATP + hydrogencarbonate => 2 H+ + N5-carboxyaminoimidazole ribonucleotide + ADP + phosphate  (cytosol)
   Genes: H_canaliculatus_M_contigs30952_2_1

4. 1-(5-Phosphoribosyl)-5-amino-4-carboxyimidazole:L-aspartate ligase
   L-aspartate + ATP + 5-amino-1-(5-phospho-D-ribosyl)imidazole-4-carboxylate => H+ + ADP + phosphate + 5'-phosphoribosyl-4-(N-succinocarboxamide)-5-aminoimidazole  (cytosol)
   Genes: (H_canaliculatus_M_contigs42671_3_1 and H_canaliculatus_M_contigs9212_1_1 and H_canaliculatus_M_contigs45203_1_1 and H_canaliculatus_M_contigs45261_1_1) or (H_canaliculatus_M_contigs31405_1_1 and H_canaliculatus_M_contigs78426_1_1 and H_canaliculatus_M_contigs38026_1_1 and H_canaliculatus_M_contigs2610_1_1 and H_canaliculatus_M_contigs30952_2_1) or (H_canaliculatus_M_contigs42671_3_1 and H_canaliculatus_M_contigs9212_1_1 and H_canaliculatus_M_contigs45203_1_1) or (H_canaliculatus_M_contigs31405_1_1 and H_canaliculatus_M_contigs78426_1_1 and H_canaliculatus_M_contigs2610_1_1) or (H_canaliculatus_M_contigs30952_2_1) or (H_canaliculatus_M_contigs45203_1_1) or (H_canaliculatus_M_contigs42671_3_1) or (H_canaliculatus_M_contigs78426_1_1 and H_canaliculatus_M_contigs2610_1_1) or (H_canaliculatus_M_contigs45261_1_1) or (H_canaliculatus_M_contigs42187_2_1)

5. 1-(5'-Phosphoribosyl)-5-amino-4-(N-succinocarboxamide)-imidazole
   5'-phosphoribosyl-4-(N-succinocarboxamide)-5-aminoimidazole => fumarate + 5-amino-1-(5-phospho-D-ribosyl)imidazole-4-carboxamide  (cytosol)
   Genes: (H_canaliculatus_M_contigs3405_1_1) or (H_canaliculatus_M_contigs6664_1_1) or (H_canaliculatus_M_contigs341_1_1) or (H_canaliculatus_M_contigs3405_2_1 and H_canaliculatus_M_contigs28933_1_1 and H_canaliculatus_M_contigs3405_1_1) or (H_canaliculatus_M_contigs28933_1_1) or (H_canaliculatus_M_contigs3405_2_1)

Subsystem: inosine-5'-phosphate biosynthesis I